One subsystem of AGORA2 Synergistes jonesii 78 1, a genome-scale metabolic model of Synergistes jonesii 78 1, version 2.01: 12 reactions and 6 genes.

- Glyceraldehyde 3-phosphate + proton + Pyruvate => Carbon dioxide + 1-deoxy-D-xylulose 5-phosphate in the cytosol. 1-deoxy-D-xylulose 5-phosphate synthase (EC 4.1.3.37), encoded by dxs. MetaNetX MNXR55306.
- 1-deoxy-D-xylulose 5-phosphate + proton + Nicotinamide adenine dinucleotide phosphate - reduced <=> 2-C-methyl-D-erythritol 4-phosphate + Nicotinamide adenine dinucleotide phosphate in the cytosol. 1-deoxy-D-xylulose reductoisomerase, reversible (EC 1.1.1.267), encoded by EH55_RS11485. MetaNetX MNXR1818.
- 2-C-methyl-D-erythritol 4-phosphate + CTP + proton => 4-(cytidine 5-diphospho)-2-C-methyl-D-erythritol + Diphosphate in the cytosol. 2-C-methyl-D-erythritol 4-phosphate cytidylyltransferase (EC 2.7.7.60), encoded by ispF. MetaNetX MNXR69431.
- 4-(cytidine 5-diphospho)-2-C-methyl-D-erythritol + ATP => 2-phospho-4-(cytidine 5-diphospho)-2-C-methyl-D-erythritol + ADP + proton in the cytosol. 4-(cytidine 5-diphospho)-2-C-methyl-D-erythritol kinase (EC 2.7.1.148), encoded by EH55_RS11820. MetaNetX MNXR1102.
- 2-phospho-4-(cytidine 5-diphospho)-2-C-methyl-D-erythritol => 2-C-methyl-D-erythritol 2,4-cyclodiphosphate + CMP in the cytosol. 2-C-methyl-D-erythritol 2,4-cyclodiphosphate synthase (EC 4.6.1.12), no gene assigned. MetaNetX MNXR3474.
- 2-C-methyl-D-erythritol 2,4-cyclodiphosphate + Nicotinamide adenine dinucleotide - reduced => 1-hydroxy-2-methyl-2-(E)-butenyl 4-diphosphate + Water + Nicotinamide adenine dinucleotide in the cytosol. 2C-methyl-D-erythritol 2,4 cyclodiphosphate dehydratase (EC 1.17.7.1), encoded by ispG. MetaNetX MNXR55700.
- 1-hydroxy-2-methyl-2-(E)-butenyl 4-diphosphate + proton + Nicotinamide adenine dinucleotide - reduced => Dimethylallyl diphosphate + Water + Nicotinamide adenine dinucleotide in the cytosol. 1-hydroxy-2-methyl-2-(E)-butenyl 4-diphosphate reductase (dmpp) (EC 1.17.1.2), encoded by ispH. MetaNetX MNXR68731.
- 1-hydroxy-2-methyl-2-(E)-butenyl 4-diphosphate + proton + Nicotinamide adenine dinucleotide phosphate - reduced <=> Dimethylallyl diphosphate + Water + Nicotinamide adenine dinucleotide phosphate in the cytosol. 4-hydroxy-3-methylbut-2-enyl diphosphate reductase (NADP), reversible (EC 1.17.1.2), encoded by ispH. MetaNetX MNXR71767.
- 1-hydroxy-2-methyl-2-(E)-butenyl 4-diphosphate + proton + Nicotinamide adenine dinucleotide - reduced => Water + Isopentenyl diphosphate + Nicotinamide adenine dinucleotide in the cytosol. 1-hydroxy-2-methyl-2-(E)-butenyl 4-diphosphate reductase (ipdp) (EC 1.17.1.2), encoded by ispH. MetaNetX MNXR55660.
- all-trans-Heptaprenyl diphosphate + Isopentenyl diphosphate => all-trans-Octaprenyl diphosphate + Diphosphate in the cytosol. all-trans-Heptaprenyltransferase (EC 2.5.1.90), no gene assigned. MetaNetX MNXR74518.
- Farnesyl diphosphate + 4 Isopentenyl diphosphate => all-trans-Heptaprenyl diphosphate + 4 Diphosphate in the cytosol. prenyl transferase (EC 2.5.1.30), no gene assigned.
- 1-hydroxy-2-methyl-2-(E)-butenyl 4-diphosphate + proton + Nicotinamide adenine dinucleotide phosphate - reduced => Water + Isopentenyl diphosphate + Nicotinamide adenine dinucleotide phosphate in the cytosol. isopentenyl-diphosphateNAD(P)+ oxidoreductase (EC 1.17.1.2), encoded by ispH. MetaNetX MNXR57060.

Subsystem: Terpenoid backbone biosynthesis